MapMan bin: Coenzyme metabolism > NAD/NADP biosynthesis
Species: Sorghum bicolor
Database: MapMan bin assignment (PLAZA 5.0)
Identifier: 7.9
Parent bin: Coenzyme metabolism
Child terms with annotated genes: Coenzyme metabolism > NAD/NADP biosynthesis > de-novo pathway (3); Coenzyme metabolism > NAD/NADP biosynthesis > Preiss-Handler salvage pathway (4); Coenzyme metabolism > NAD/NADP biosynthesis > nicotinamide/nicotinate mononucleotide adenylyltransferase (1); Coenzyme metabolism > NAD/NADP biosynthesis > NAD synthase (1); Coenzyme metabolism > NAD/NADP biosynthesis > NAD kinase (4); Coenzyme metabolism > NAD/NADP biosynthesis > NAD homeostasis (1)

Coenzyme metabolism > NAD/NADP biosynthesis > de-novo pathway (3):
- LOC8086163 (quinolinate synthase, chloroplastic)
- LOC8069937 (L-aspartate oxidase, chloroplastic)
- LOC8074185 (nicotinate-nucleotide pyrophosphorylase [carboxylating], chloroplastic)

Coenzyme metabolism > NAD/NADP biosynthesis > Preiss-Handler salvage pathway (4):
LOC110434627 LOC8056026 LOC8077610 LOC8080183

Coenzyme metabolism > NAD/NADP biosynthesis > nicotinamide/nicotinate mononucleotide adenylyltransferase (1):
- LOC8056434 (nicotinamide/nicotinic acid mononucleotide adenylyltransferase)

Coenzyme metabolism > NAD/NADP biosynthesis > NAD synthase (1):
LOC8057906

Coenzyme metabolism > NAD/NADP biosynthesis > NAD kinase (4):
LOC8074091 LOC8055550 LOC8074305 Sobic.009G123700

Coenzyme metabolism > NAD/NADP biosynthesis > NAD homeostasis (1):
LOC8059710
